# Cell cycle organisation > cytokinesis > phragmoplast microtubule organization

Organism: Sorghum bicolor
Source: MapMan bin assignment (PLAZA 5.0)

Cell cycle organisation > cytokinesis > phragmoplast microtubule organization > microtubule plus-end-tracking protein (EB1) (2):
LOC8065799, LOC8079562

Cell cycle organisation > cytokinesis > phragmoplast microtubule organization > Kinesin-12-regulating protein kinase (TIO) (1):
LOC8081326

Cell cycle organisation > cytokinesis > phragmoplast microtubule organization > protein kinase (RUK) (1):
LOC8085809

Cell cycle organisation > cytokinesis > phragmoplast microtubule organization > microtubule-based motor protein (Kinesin-10) (1):
LOC8056418

Cell cycle organisation > cytokinesis > phragmoplast microtubule organization > microtubule-associated protein (MAP65-3) (1):
LOC8063074

Cell cycle organisation > cytokinesis > phragmoplast microtubule organization > microtubule-associated protein (MAP65-2) (2):
LOC8078236 LOC8082437

Cell cycle organisation > cytokinesis > phragmoplast microtubule organization > phragmoplast integrity regulator (Kinesin-12) (3):
LOC8063536, LOC8086244, LOC8074302

Identifier: 13.4.3
Parent bin: Cell cycle organisation > cytokinesis
Child terms with annotated genes: Cell cycle organisation > cytokinesis > phragmoplast microtubule organization > microtubule plus-end-tracking protein (EB1) (2); Cell cycle organisation > cytokinesis > phragmoplast microtubule organization > Kinesin-12-regulating protein kinase (TIO) (1); Cell cycle organisation > cytokinesis > phragmoplast microtubule organization > protein kinase (RUK) (1); Cell cycle organisation > cytokinesis > phragmoplast microtubule organization > microtubule-based motor protein (Kinesin-10) (1); Cell cycle organisation > cytokinesis > phragmoplast microtubule organization > microtubule-associated protein (MAP65-3) (1); Cell cycle organisation > cytokinesis > phragmoplast microtubule organization > microtubule-associated protein (MAP65-2) (2); Cell cycle organisation > cytokinesis > phragmoplast microtubule organization > phragmoplast integrity regulator (Kinesin-12) (3)
